L-tryptophan biosynthesis in Pseudomonas endophytica

Class: Amino-acid biosynthesis. Proteins placed by automatic annotation (unreviewed entries).

Sub-pathway: L-tryptophan from chorismate
Step 1 of 5: anthranilate synthase (EC 4.1.3.27). Genes: trpE (AQS70_11215, A0A0Q0X884)
  chorismate + L-glutamine = anthranilate + pyruvate + L-glutamate + H(+) [RHEA:21732]
Step 2 of 5: anthranilate phosphoribosyltransferase (EC 2.4.2.18). Genes: trpD (AQS70_11225, A0A0Q0YVK2)
  N-(5-phospho-beta-D-ribosyl)anthranilate + diphosphate = 5-phospho-alpha-D-ribose 1-diphosphate + anthranilate [RHEA:11768]
Step 3 of 5: phosphoribosylanthranilate isomerase (EC 5.3.1.24). Genes: trpF (AQS70_21385, A0A0Q0XVF7)
  N-(5-phospho-beta-D-ribosyl)anthranilate = 1-(2-carboxyphenylamino)-1-deoxy-D-ribulose 5-phosphate [RHEA:21540]
Step 4 of 5: indole-3-glycerol-phosphate synthase (EC 4.1.1.48). Genes: trpC (AQS70_11230, A0A0Q0SNL8)
  1-(2-carboxyphenylamino)-1-deoxy-D-ribulose 5-phosphate + H(+) = (1S,2R)-1-C-(indol-3-yl)glycerol 3-phosphate + CO2 + H2O [RHEA:23476]
Step 5 of 5: tryptophan synthase (EC 4.2.1.20). Genes: trpB (AQS70_14950, A0A0Q0XQL8), trpA (AQS70_14955, A0A0Q1CD59)
  (1S,2R)-1-C-(indol-3-yl)glycerol 3-phosphate + L-serine = D-glyceraldehyde 3-phosphate + L-tryptophan + H2O [RHEA:10532]
